# Valine, leucine and isoleucine biosynthesis - Ferruginibacter albus
KEGG pathway fei00290
Organism: Ferruginibacter albus (Prokaryotes > Bacteria > Bacteroidota > Ferruginibacter)
Genes are placed on KEGG's reference pathway by orthology. The organism may not use every step.
Class: Metabolism > Amino acid metabolism

## Valine/isoleucine biosynthesis, pyruvate => valine / 2-oxobutanoate => isoleucine (module M00019, complete in this genome)
Step 1: Pyruvate => (S)-2-Acetolactate. (S)-2-Acetolactate + CO2 <=> 2 Pyruvate (R00226, EC 2.2.1.6). Catalysed by acetolactate synthase I/II/III large subunit: ilvB (K9M53_04835); acetolactate synthase I/III small subunit: ilvN (K9M53_04845).
Step 2: (S)-2-Acetolactate <=> 3-Hydroxy-3-methyl-2-oxobutanoic acid (R05071, EC 1.1.1.86). Catalysed by ketol-acid reductoisomerase: ilvC (K9M53_04855).
Step 3: 3-Hydroxy-3-methyl-2-oxobutanoic acid <=> (R)-2,3-Dihydroxy-3-methylbutanoate. (R)-2,3-Dihydroxy-3-methylbutanoate + NADP+ <=> 3-Hydroxy-3-methyl-2-oxobutanoic acid + NADPH + H+ (R04440, EC 1.1.1.86). Catalysed by ketol-acid reductoisomerase: ilvC.
  Alternative to steps 2-3: (S)-2-Acetolactate => (R)-2,3-Dihydroxy-3-methylbutanoate. (R)-2,3-Dihydroxy-3-methylbutanoate + NADP+ <=> (S)-2-Acetolactate + NADPH + H+ (R04439, EC 1.1.1.86). Catalysed by ketol-acid reductoisomerase: ilvC.
Step 4: (R)-2,3-Dihydroxy-3-methylbutanoate => 3-Methyl-2-oxobutanoic acid. (R)-2,3-Dihydroxy-3-methylbutanoate <=> 3-Methyl-2-oxobutanoic acid + H2O (R04441, EC 4.2.1.9). Catalysed by dihydroxy-acid dehydratase: ilvD (K9M53_04820).
Step 5: 3-Methyl-2-oxobutanoic acid => L-Valine. L-Valine + 2-Oxoglutarate <=> 3-Methyl-2-oxobutanoic acid + L-Glutamate (R01214, EC 2.6.1.42). Catalysed by branched-chain amino acid aminotransferase: K9M53_02620, pabC (K9M53_09035).
Step 6: New starting compound: 2-Oxobutanoate => (S)-2-Aceto-2-hydroxybutanoate. Pyruvate + 2-Oxobutanoate <=> (S)-2-Aceto-2-hydroxybutanoate + CO2 (R08648, EC 2.2.1.6). Catalysed by acetolactate synthase I/II/III large subunit: ilvB; acetolactate synthase I/III small subunit: ilvN.
Step 7: (S)-2-Aceto-2-hydroxybutanoate <=> (R)-3-Hydroxy-3-methyl-2-oxopentanoate (R05069, EC 1.1.1.86). Catalysed by ketol-acid reductoisomerase: ilvC.
Step 8: (R)-3-Hydroxy-3-methyl-2-oxopentanoate <=> (R)-2,3-Dihydroxy-3-methylpentanoate. (R)-2,3-Dihydroxy-3-methylpentanoate + NADP+ <=> (R)-3-Hydroxy-3-methyl-2-oxopentanoate + NADPH + H+ (R05068, EC 1.1.1.86). Catalysed by ketol-acid reductoisomerase: ilvC.
Step 9: (R)-2,3-Dihydroxy-3-methylpentanoate => (S)-3-Methyl-2-oxopentanoic acid. (R)-2,3-Dihydroxy-3-methylpentanoate <=> (S)-3-Methyl-2-oxopentanoic acid + H2O (R05070, EC 4.2.1.9). Catalysed by dihydroxy-acid dehydratase: ilvD.
Step 10: (S)-3-Methyl-2-oxopentanoic acid => L-Isoleucine. L-Isoleucine + 2-Oxoglutarate <=> (S)-3-Methyl-2-oxopentanoic acid + L-Glutamate (R02199, EC 2.6.1.42). Catalysed by branched-chain amino acid aminotransferase: K9M53_02620, pabC.

## Isoleucine biosynthesis, pyruvate => 2-oxobutanoate (module M00535, complete in this genome)
Step 1: Pyruvate => (R)-2-Methylmalate. Acetyl-CoA + Pyruvate + H2O <=> (R)-2-Methylmalate + CoA (R07399, EC 2.3.3.21). Catalysed by (R)-citramalate synthase: K9M53_07210.
Step 2: (R)-2-Methylmalate => 2-Methylmaleate. (R)-2-Methylmalate <=> 2-Methylmaleate + H2O (R03896, EC 4.2.1.35). Catalysed by 3-isopropylmalate/(R)-2-methylmalate dehydratase large subunit: leuC (K9M53_07220); 3-isopropylmalate/(R)-2-methylmalate dehydratase small subunit: leuD (K9M53_07215).
Step 3: 2-Methylmaleate => D-erythro-3-Methylmalate. 2-Methylmaleate + H2O <=> D-erythro-3-Methylmalate (R03898, EC 4.2.1.35). Catalysed by 3-isopropylmalate/(R)-2-methylmalate dehydratase large subunit: leuC; 3-isopropylmalate/(R)-2-methylmalate dehydratase small subunit: leuD.
Step 4: D-erythro-3-Methylmalate => 2-Oxobutanoate. 2-Oxobutanoate + CO2 + NADH + H+ <=> D-erythro-3-Methylmalate + NAD+ (R00994, EC 1.1.1.85). Catalysed by 3-isopropylmalate dehydrogenase: leuB (K9M53_04815), leuB (K9M53_07200).

## Leucine biosynthesis, 2-oxoisovalerate => 2-oxoisocaproate (module M00432, complete in this genome)
Step 1: 3-Methyl-2-oxobutanoic acid + Acetyl-CoA => alpha-Isopropylmalate. alpha-Isopropylmalate + CoA <=> Acetyl-CoA + 3-Methyl-2-oxobutanoic acid + H2O (R01213, EC 2.3.3.13). Catalysed by 2-isopropylmalate synthase: K9M53_04810.
Step 2: alpha-Isopropylmalate <=> (2R,3S)-3-Isopropylmalate. alpha-Isopropylmalate <=> 2-Isopropylmaleate + H2O (R03968, EC 4.2.1.33). Catalysed by 3-isopropylmalate/(R)-2-methylmalate dehydratase large subunit: leuC; 3-isopropylmalate/(R)-2-methylmalate dehydratase small subunit: leuD. Then: (2R,3S)-3-Isopropylmalate <=> 2-Isopropylmaleate + H2O (R04001, EC 4.2.1.33). Catalysed by 3-isopropylmalate/(R)-2-methylmalate dehydratase large subunit: leuC; 3-isopropylmalate/(R)-2-methylmalate dehydratase small subunit: leuD.
Step 3: (2R,3S)-3-Isopropylmalate => 4-Methyl-2-oxopentanoate. (2R,3S)-3-Isopropylmalate + NAD+ <=> (2S)-2-Isopropyl-3-oxosuccinate + NADH + H+ (R04426, EC 1.1.1.85). Catalysed by 3-isopropylmalate dehydrogenase: leuB. Then: 4-Methyl-2-oxopentanoate + CO2 <=> (2S)-2-Isopropyl-3-oxosuccinate (R01652). Non-enzymatic.

## Further reactions
  L-Threonine => 2-Oxobutanoate. L-Threonine <=> 2-Oxobutanoate + Ammonia (R00996, EC 4.3.1.19). Catalysed by threonine dehydratase: ilvA (K9M53_04860).
  L-Leucine <=> 4-Methyl-2-oxopentanoate. L-Leucine + 2-Oxoglutarate <=> 4-Methyl-2-oxopentanoate + L-Glutamate (R01090, EC 2.6.1.42). Catalysed by branched-chain amino acid aminotransferase: K9M53_02620, pabC.

## Modules complete in this genome
  Valine/isoleucine biosynthesis, pyruvate => valine / 2-oxobutanoate => isoleucine (M00019)
  Isoleucine biosynthesis, pyruvate => 2-oxobutanoate (M00535)
  Isoleucine biosynthesis, threonine => 2-oxobutanoate => isoleucine (M00570)
  Leucine biosynthesis, 2-oxoisovalerate => 2-oxoisocaproate (M00432)
